One subsystem of EMBL GEMs Salinihabitans flavidus DSM 27842, a genome-scale metabolic model of Salinihabitans flavidus DSM 27842: 113 reactions and 14 genes.
The model file names no subsystems; reactions are grouped by the subsystem or pathway that their identifiers have in BiGG, VMH, KEGG or MetaCyc, so a group may be only a fragment of its pathway.

1. 2-acyl-glycerophospho-ethanolamine acyltransferase (n-C12:0)
   2-Acyl-sn-glycero-3-phosphoethanolamine (n-C12:0) + ATP + Dodecanoate (n-C12:0) => AMP + Phosphatidylethanolamine (didodecanoyl, n-C12:0) + Diphosphate  (cytosol)

2. 2-acyl-glycerophospho-ethanolamine acyltransferase (n-C14:0)
   2-Acyl-sn-glycero-3-phosphoethanolamine (n-C14:0) + ATP + Tetradecanoate (n-C14:0) => AMP + Phosphatidylethanolamine (ditetradecanoyl, n-C14:0) + Diphosphate  (cytosol)

3. 2-acyl-glycerophospho-ethanolamine acyltransferase (n-C16:1)
   2-Acyl-sn-glycero-3-phosphoethanolamine (n-C16:1) + ATP + Hexadecenoate (n-C16:1) => AMP + Phosphatidylethanolamine (dihexadec-9enoyl, n-C16:1) + Diphosphate  (cytosol)

4. Acyl-(acyl carrier protein):phosphate acyltransferase (C12:0)
   Dodecanoyl-ACP (n-C12:0ACP) + H+ + Phosphate => Acyl carrier protein + Dodecanoly-phosphate (n-C12:0)  (cytosol)
   Genes: WP_093116561.1 or (WP_093116561.1 and WP_093116854.1)

5. Acyl-phosphate:glycerol-3-phosphate acyltransferase (C12:0)
   Dodecanoly-phosphate (n-C12:0) + Glycerol 3-phosphate => 1-dodecanoyl-sn-glycerol 3-phosphate + H+ + Phosphate  (cytosol)
   Genes: WP_093118191.1

6. 1-tetradecanoyl-sn-glycerol 3-phosphate O-acyltransferase (n-C12:0), EC 2.3.1.51
   1-dodecanoyl-sn-glycerol 3-phosphate + Dodecanoyl-ACP (n-C12:0ACP) => Acyl carrier protein + 1,2-didodecanoyl-sn-glycerol 3-phosphate  (cytosol)
   Genes: WP_093118018.1

7. CDP-diacylglycerol synthetase (n-C12:0), EC 2.7.7.41
   CTP + H+ + 1,2-didodecanoyl-sn-glycerol 3-phosphate => CDP-1,2-didodecanoylglycerol + Diphosphate  (cytosol)
   Genes: WP_093115704.1

8. Phosphatidylglycerol synthase (n-C12:0), EC 2.7.8.5
   CDP-1,2-didodecanoylglycerol + Glycerol 3-phosphate => CMP + H+ + Phosphatidylglycerophosphate (didodecanoyl, n-C12:0)  (cytosol)
   Genes: WP_093118339.1

9. Phosphatidylglycerol phosphate phosphatase (n-C14:0), EC 3.1.3.27
   H2O + Phosphatidylglycerophosphate (didodecanoyl, n-C12:0) => Phosphatidylglycerol (didodecanoyl, n-C12:0) + Phosphate  (cytosol)
   Genes: WP_093115822.1

10. Acyl-(acyl carrier protein):phosphate acyltransferase (C14:0)
   H+ + Myristoyl-ACP (n-C14:0ACP) + Phosphate => Acyl carrier protein + Tetradecanoyl-phosphate (n-C14:0)  (cytosol)
   Genes: WP_093116561.1 or (WP_093116561.1 and WP_093116854.1)

11. Acyl-phosphate:glycerol-3-phosphate acyltransferase (C14:0)
   Glycerol 3-phosphate + Tetradecanoyl-phosphate (n-C14:0) => 1-tetradecanoyl-sn-glycerol 3-phosphate + H+ + Phosphate  (cytosol)
   Genes: WP_093118191.1

12. 1-tetradecanoyl-sn-glycerol 3-phosphate O-acyltransferase (n-C14:0), EC 2.3.1.51
   1-tetradecanoyl-sn-glycerol 3-phosphate + Myristoyl-ACP (n-C14:0ACP) => Acyl carrier protein + 1,2-ditetradecanoyl-sn-glycerol 3-phosphate  (cytosol)
   Genes: WP_093118018.1

13. CDP-diacylglycerol synthetase (n-C14:0), EC 2.7.7.41
   CTP + H+ + 1,2-ditetradecanoyl-sn-glycerol 3-phosphate => CDP-1,2-ditetradecanoylglycerol + Diphosphate  (cytosol)
   Genes: WP_093115704.1

14. Phosphatidylglycerol synthase (n-C14:0)
   CDP-1,2-ditetradecanoylglycerol + Glycerol 3-phosphate => CMP + H+ + Phosphatidylglycerophosphate (ditetradecanoyl, n-C14:0)  (cytosol)
   Genes: WP_093118339.1

15. Phosphatidylglycerol phosphate phosphatase (n-C14:0)
   H2O + Phosphatidylglycerophosphate (ditetradecanoyl, n-C14:0) => Phosphatidylglycerol (ditetradecanoyl, n-C14:0) + Phosphate  (cytosol)
   Genes: WP_093115822.1

16. Acyl-(acyl carrier protein):phosphate acyltransferase (C14:1)
   H+ + Phosphate + Cis-tetradec-7-enoyl-[acyl-carrier protein] (n-C14:1) => Acyl carrier protein + Tetradecanoyl-phosphate (n-C14:1)  (cytosol)
   Genes: WP_093116561.1 or (WP_093116561.1 and WP_093116854.1)

17. Acyl-phosphate:glycerol-3-phosphate acyltransferase (C14:1)
   Glycerol 3-phosphate + Tetradecanoyl-phosphate (n-C14:1) => 1-tetradec-7-enoyl-sn-glycerol 3-phosphate + H+ + Phosphate  (cytosol)
   Genes: WP_093118191.1

18. 1-tetradec-7-enoyl-sn-glycerol 3-phosphate O-acyltransferase (n-C14:1), EC 2.3.1.51
   1-tetradec-7-enoyl-sn-glycerol 3-phosphate + Cis-tetradec-7-enoyl-[acyl-carrier protein] (n-C14:1) => Acyl carrier protein + 1,2-ditetradec-7-enoyl-sn-glycerol 3-phosphate  (cytosol)
   Genes: WP_093118018.1

19. CDP-diacylglycerol synthetase (n-C14:1), EC 2.7.7.41
   CTP + H+ + 1,2-ditetradec-7-enoyl-sn-glycerol 3-phosphate => CDP-1,2-ditetradec-7-enoylglycerol + Diphosphate  (cytosol)
   Genes: WP_093115704.1

20. Phosphatidylglycerol synthase (n-C14:1)
   CDP-1,2-ditetradec-7-enoylglycerol + Glycerol 3-phosphate => CMP + H+ + Phosphatidylglycerophosphate (ditetradec-7-enoyl, n-C14:1)  (cytosol)
   Genes: WP_093118339.1

21. Phosphatidylglycerol phosphate phosphatase (n-C14:1)
   H2O + Phosphatidylglycerophosphate (ditetradec-7-enoyl, n-C14:1) => Phosphatidylglycerol (ditetradec-7-enoyl, n-C14:1) + Phosphate  (cytosol)
   Genes: WP_093115822.1

22. Acyl-(acyl carrier protein):phosphate acyltransferase (C16:0)
   H+ + Palmitoyl-ACP (n-C16:0ACP) + Phosphate => Acyl carrier protein + Hexadecanoyl-phosphate (n-C16:0)  (cytosol)
   Genes: WP_093116561.1 or (WP_093116561.1 and WP_093116854.1)

23. Acyl-phosphate:glycerol-3-phosphate acyltransferase (C16:0)
   Glycerol 3-phosphate + Hexadecanoyl-phosphate (n-C16:0) => 1-hexadecanoyl-sn-glycerol 3-phosphate + H+ + Phosphate  (cytosol)
   Genes: WP_093118191.1

24. 1-hexadecanoyl-sn-glycerol 3-phosphate O-acyltransferase (n-C16:0), EC 2.3.1.51
   1-hexadecanoyl-sn-glycerol 3-phosphate + Palmitoyl-ACP (n-C16:0ACP) => Acyl carrier protein + 1,2-dihexadecanoyl-sn-glycerol 3-phosphate  (cytosol)
   Genes: WP_093118018.1

25. CDP-diacylglycerol synthetase (n-C16:0), EC 2.7.7.41
   CTP + H+ + 1,2-dihexadecanoyl-sn-glycerol 3-phosphate => CDP-1,2-dihexadecanoylglycerol + Diphosphate  (cytosol)
   Genes: WP_093115704.1

26. Phosphatidylglycerol synthase (n-C16:0), EC 2.7.8.5
   CDP-1,2-dihexadecanoylglycerol + Glycerol 3-phosphate => CMP + H+ + Phosphatidylglycerophosphate (dihexadecanoyl, n-C16:0)  (cytosol)
   Genes: WP_093118339.1

27. Phosphatidylglycerol phosphate phosphatase (n-C16:0), EC 3.1.3.27
   H2O + Phosphatidylglycerophosphate (dihexadecanoyl, n-C16:0) => Phosphatidylglycerol (dihexadecanoyl, n-C16:0) + Phosphate  (cytosol)
   Genes: WP_093115822.1

28. Phosphatidylserine syntase (n-C16:0), EC 2.7.8.8
   CDP-1,2-dihexadecanoylglycerol + L-Serine => CMP + H+ + Phosphatidylserine (dihexadecanoyl, n-C16:0)  (cytosol)

29. Phosphatidylserine decarboxylase (n-C16:0), EC 4.1.1.65
   H+ + Phosphatidylserine (dihexadecanoyl, n-C16:0) => CO2 + Phosphatidylethanolamine (dihexadecanoyl, n-C16:0)  (cytosol)

30. Acyl-(acyl carrier protein):phosphate acyltransferase (C16:1)
   H+ + Cis-hexadec-9-enoyl-[acyl-carrier protein] (n-C16:1) + Phosphate => Acyl carrier protein + Hexadecanoyl-phosphate (n-C16:1)  (cytosol)
   Genes: WP_093116561.1 or (WP_093116561.1 and WP_093116854.1)

31. Acyl-phosphate:glycerol-3-phosphate acyltransferase (C16:1)
   Glycerol 3-phosphate + Hexadecanoyl-phosphate (n-C16:1) => 1-hexadec-9-enoyl-sn-glycerol 3-phosphate + H+ + Phosphate  (cytosol)
   Genes: WP_093118191.1

32. 1-hexadec-7-enoyl-sn-glycerol 3-phosphate O-acyltransferase (n-C16:1), EC 2.3.1.51
   1-hexadec-9-enoyl-sn-glycerol 3-phosphate + Cis-hexadec-9-enoyl-[acyl-carrier protein] (n-C16:1) => Acyl carrier protein + 1,2-dihexadec-9-enoyl-sn-glycerol 3-phosphate  (cytosol)
   Genes: WP_093118018.1

33. CDP-diacylglycerol synthetase (n-C16:1), EC 2.7.7.41
   CTP + H+ + 1,2-dihexadec-9-enoyl-sn-glycerol 3-phosphate => CDP-1,2-dihexadec-9-enoylglycerol + Diphosphate  (cytosol)
   Genes: WP_093115704.1

34. Phosphatidylglycerol synthase (n-C16:1), EC 2.7.8.5
   CDP-1,2-dihexadec-9-enoylglycerol + Glycerol 3-phosphate => CMP + H+ + Phosphatidylglycerophosphate (dihexadec-9-enoyl, n-C16:1)  (cytosol)
   Genes: WP_093118339.1

35. Phosphatidylglycerol phosphate phosphatase (n-C16:1), EC 3.1.3.27
   H2O + Phosphatidylglycerophosphate (dihexadec-9-enoyl, n-C16:1) => Phosphatidylglycerol (dihexadec-9-enoyl, n-C16:1) + Phosphate  (cytosol)
   Genes: WP_093115822.1

36. Acyl-(acyl carrier protein):phosphate acyltransferase (C18:0)
   H+ + Octadecanoyl-ACP (n-C18:0ACP) + Phosphate => Acyl carrier protein + Octadecanoyl-phosphate (n-C18:0)  (cytosol)
   Genes: WP_093116561.1 or (WP_093116561.1 and WP_093116854.1)

37. Acyl-phosphate:glycerol-3-phosphate acyltransferase (C18:0)
   Glycerol 3-phosphate + Octadecanoyl-phosphate (n-C18:0) => 1-octadecanoyl-sn-glycerol 3-phosphate + H+ + Phosphate  (cytosol)
   Genes: WP_093118191.1

38. 1-octadecanoyl-sn-glycerol 3-phosphate O-acyltransferase (n-C18:0), EC 2.3.1.51
   1-octadecanoyl-sn-glycerol 3-phosphate + Octadecanoyl-ACP (n-C18:0ACP) => Acyl carrier protein + 1,2-dioctadecanoyl-sn-glycerol 3-phosphate  (cytosol)
   Genes: WP_093118018.1

39. CDP-diacylglycerol synthetase (n-C18:0), EC 2.7.7.41
   CTP + H+ + 1,2-dioctadecanoyl-sn-glycerol 3-phosphate => CDP-1,2-dioctadecanoylglycerol + Diphosphate  (cytosol)
   Genes: WP_093115704.1

40. Phosphatidylglycerol synthase (n-C18:0), EC 2.7.8.5
   CDP-1,2-dioctadecanoylglycerol + Glycerol 3-phosphate => CMP + H+ + Phosphatidylglycerophosphate (dioctadecanoyl, n-C18:0)  (cytosol)
   Genes: WP_093118339.1

41. Phosphatidylglycerol phosphate phosphatase (n-C18:0), EC 3.1.3.27
   H2O + Phosphatidylglycerophosphate (dioctadecanoyl, n-C18:0) => Phosphatidylglycerol (dioctadecanoyl, n-C18:0) + Phosphate  (cytosol)
   Genes: WP_093115822.1

42. Phosphatidylserine syntase (n-C18:0), EC 2.7.8.8
   CDP-1,2-dioctadecanoylglycerol + L-Serine => CMP + H+ + Phosphatidylserine (dioctadecanoyl, n-C18:0)  (cytosol)

43. Phosphatidylserine decarboxylase (n-C18:0), EC 4.1.1.65
   H+ + Phosphatidylserine (dioctadecanoyl, n-C18:0) => CO2 + Phosphatidylethanolamine (dioctadecanoyl, n-C18:0)  (cytosol)

44. Acyl-(acyl carrier protein):phosphate acyltransferase (C18:1)
   H+ + Cis-octadec-11-enoyl-[acyl-carrier protein] (n-C18:1) + Phosphate => Acyl carrier protein + Octadecanoyl-phosphate (n-C18:1)  (cytosol)
   Genes: WP_093116561.1 or (WP_093116561.1 and WP_093116854.1)

45. Acyl-phosphate:glycerol-3-phosphate acyltransferase (C18:1)
   Glycerol 3-phosphate + Octadecanoyl-phosphate (n-C18:1) => 1-octadec-11-enoyl-sn-glycerol 3-phosphate + H+ + Phosphate  (cytosol)
   Genes: WP_093118191.1

46. 1-octadec-7-enoyl-sn-glycerol 3-phosphate O-acyltransferase (n-C18:1), EC 2.3.1.51
   1-octadec-11-enoyl-sn-glycerol 3-phosphate + Cis-octadec-11-enoyl-[acyl-carrier protein] (n-C18:1) => Acyl carrier protein + 1,2-dioctadec-11-enoyl-sn-glycerol 3-phosphate  (cytosol)
   Genes: WP_093118018.1

47. CDP-diacylglycerol synthetase (n-C18:1), EC 2.7.7.41
   CTP + H+ + 1,2-dioctadec-11-enoyl-sn-glycerol 3-phosphate => CDP-1,2-dioctadec-11-enoylglycerol + Diphosphate  (cytosol)
   Genes: WP_093115704.1

48. Phosphatidylglycerol synthase (n-C18:1), EC 2.7.8.5
   CDP-1,2-dioctadec-11-enoylglycerol + Glycerol 3-phosphate => CMP + H+ + Phosphatidylglycerophosphate (dioctadec-11-enoyl, n-C18:1)  (cytosol)
   Genes: WP_093118339.1

49. Phosphatidylglycerol phosphate phosphatase (n-C18:1), EC 3.1.3.27
   H2O + Phosphatidylglycerophosphate (dioctadec-11-enoyl, n-C18:1) => Phosphatidylglycerol (dioctadec-11-enoyl, n-C18:1) + Phosphate  (cytosol)
   Genes: WP_093115822.1

50. Phosphatidylserine syntase (n-C18:1), EC 2.7.8.8
   CDP-1,2-dioctadec-11-enoylglycerol + L-Serine => CMP + H+ + Phosphatidylserine (dioctadec-11-enoyl, n-C18:1)  (cytosol)

51. Phosphatidylserine decarboxylase (n-C18:1), EC 4.1.1.65
   H+ + Phosphatidylserine (dioctadec-11-enoyl, n-C18:1) => CO2 + Phosphatidylethanolamine (dioctadec-11-enoyl, n-C18:1)  (cytosol)

52. Glycerophosphodiester phosphodiesterase (Glycerophosphocholine), EC 3.1.4.46
   Sn-Glycero-3-phosphocholine + H2O => Choline + Glycerol 3-phosphate + H+  (cytosol)
   Genes: WP_093119384.1

53. Glycerol-3-phosphate acyltransferase (C12:0), EC 2.3.1.15
   Dodecanoyl-ACP (n-C12:0ACP) + Glycerol 3-phosphate => 1-dodecanoyl-sn-glycerol 3-phosphate + Acyl carrier protein  (cytosol)
   Genes: WP_093120224.1

54. Glycerol-3-phosphate acyltransferase (C14:0), EC 2.3.1.15
   Glycerol 3-phosphate + Myristoyl-ACP (n-C14:0ACP) => 1-tetradecanoyl-sn-glycerol 3-phosphate + Acyl carrier protein  (cytosol)
   Genes: WP_093120224.1

55. Glycerol-3-phosphate acyltransferase (C14:1), EC 2.3.1.15
   Glycerol 3-phosphate + Cis-tetradec-7-enoyl-[acyl-carrier protein] (n-C14:1) => 1-tetradec-7-enoyl-sn-glycerol 3-phosphate + Acyl carrier protein  (cytosol)
   Genes: WP_093120224.1

56. Glycerol-3-phosphate acyltransferase (C16:0), EC 2.3.1.15
   Glycerol 3-phosphate + Palmitoyl-ACP (n-C16:0ACP) => 1-hexadecanoyl-sn-glycerol 3-phosphate + Acyl carrier protein  (cytosol)
   Genes: WP_093120224.1

57. Glycerol-3-phosphate acyltransferase (C16:1), EC 2.3.1.15
   Glycerol 3-phosphate + Cis-hexadec-9-enoyl-[acyl-carrier protein] (n-C16:1) => 1-hexadec-9-enoyl-sn-glycerol 3-phosphate + Acyl carrier protein  (cytosol)
   Genes: WP_093120224.1

58. Glycerol-3-phosphate acyltransferase (C18:0), EC 2.3.1.15
   Glycerol 3-phosphate + Octadecanoyl-ACP (n-C18:0ACP) => 1-octadecanoyl-sn-glycerol 3-phosphate + Acyl carrier protein  (cytosol)
   Genes: WP_093120224.1

59. Glycerol-3-phosphate acyltransferase (C18:1), EC 2.3.1.15
   Glycerol 3-phosphate + Cis-octadec-11-enoyl-[acyl-carrier protein] (n-C18:1) => 1-octadec-11-enoyl-sn-glycerol 3-phosphate + Acyl carrier protein  (cytosol)
   Genes: WP_093120224.1

60. Glycerol-3-phosphate dehydrogenase (NAD), EC 1.1.1.94
   Glycerol 3-phosphate + NAD+ <=> Dihydroxyacetone phosphate + H+ + NADH  (cytosol)
   Genes: WP_093115159.1 or WP_093119756.1

61. Glycerol-3-phosphate dehydrogenase (NADP), EC 1.1.1.94
   Dihydroxyacetone phosphate + H+ + NADPH => Glycerol 3-phosphate + NADP+  (cytosol)
   Genes: WP_093119756.1

62. Glycerophosphodiester phosphodiesterase (Glycerophosphoserine), EC 3.1.4.46
   Glycerophosphoserine + H2O => Glycerol 3-phosphate + H+ + L-Serine  (cytosol)
   Genes: WP_093119384.1

63. Glycerophosphodiester phosphodiesterase (Glycerophosphoglycerol), EC 3.1.4.46
   Glycerophosphoglycerol + H2O => Glycerol + Glycerol 3-phosphate + H+  (cytosol)
   Genes: WP_093119384.1

64. Glycerophosphodiester phosphodiesterase (Glycerophosphoinositol), EC 3.1.4.44
   Sn-Glycero-3-phospho-1-inositol + H2O => Glycerol 3-phosphate + H+ + Myo-Inositol  (cytosol)
   Genes: WP_093119384.1

65. Lysophospholipase L2 (2-acylglycerophosphotidate, n-C14:1), EC 3.1.1.5
   2-tetradec-7-enoyl-sn-glycerol 3-phosphate + H2O => Glycerol 3-phosphate + 2 H+ + Tetradecenoate (n-C14:1)  (cytosol)
   Genes: WP_093118860.1

66. 2-acyl-glycerophospho-ethanolamine acyltransferase (n-C14:1)
   2-Acyl-sn-glycero-3-phosphoethanolamine (n-C14:1) + ATP + Tetradecenoate (n-C14:1) => AMP + Phosphatidylethanolamine (ditetradec-7-enoyl, n-C14:1) + Diphosphate  (cytosol)

67. Lysophospholipase L2 (2-acylglycerophosphoethanolamine, n-C16:0), EC 3.1.1.5
   2-Acyl-sn-glycero-3-phosphoethanolamine (n-C16:0) + H2O => Sn-Glycero-3-phosphoethanolamine + H+ + Hexadecanoate (n-C16:0)  (cytosol)
   Genes: WP_093118860.1 or WP_093119252.1

68. Glycerophosphodiester phosphodiesterase (Glycerophosphoethanolamine), EC 3.1.4.46
   Sn-Glycero-3-phosphoethanolamine + H2O => Ethanolamine + Glycerol 3-phosphate + H+  (cytosol)
   Genes: WP_093119384.1

69. Phosphatidylglycerol phosphate phosphatase (periplasm, n-C14:0), EC 3.1.3.27
   H2O + Phosphatidylglycerophosphate (didodecanoyl, n-C12:0) => Phosphatidylglycerol (didodecanoyl, n-C12:0) + Phosphate  (periplasm)
   Genes: WP_093115822.1

70. Phospholipase A2 (phosphatidylglycerol, n-C12:0) (periplasm)
   H2O + Phosphatidylglycerol (didodecanoyl, n-C12:0) => 1-Acyl-sn-glycero-3-phosphoglycerol (n-C12:0) + Dodecanoate (n-C12:0) + H+  (periplasm)

71. Lysophospholipase L1 (2-acylglycerophosphoglycerol, n-C12:0) (periplasm)
   1-Acyl-sn-glycero-3-phosphoglycerol (n-C12:0) + H2O => Dodecanoate (n-C12:0) + Glycerophosphoglycerol + H+  (periplasm)
   Genes: WP_093118616.1

72. Phosphatidylglycerol phosphate phosphatase (periplasm, n-C14:0)
   H2O + Phosphatidylglycerophosphate (ditetradecanoyl, n-C14:0) => Phosphatidylglycerol (ditetradecanoyl, n-C14:0) + Phosphate  (periplasm)
   Genes: WP_093115822.1

73. Phospholipase A2 (phosphatidylglycerol, n-C14:0) (periplasm)
   H2O + Phosphatidylglycerol (ditetradecanoyl, n-C14:0) => 1-Acyl-sn-glycero-3-phosphoglycerol (n-C14:0) + H+ + Tetradecanoate (n-C14:0)  (periplasm)

74. Lysophospholipase L1 (2-acylglycerophosphoglycerol, n-C14:0) (periplasm)
   1-Acyl-sn-glycero-3-phosphoglycerol (n-C14:0) + H2O => Glycerophosphoglycerol + H+ + Tetradecanoate (n-C14:0)  (periplasm)
   Genes: WP_093118616.1

75. Phosphatidylglycerol phosphate phosphatase (periplasm, n-C14:1)
   H2O + Phosphatidylglycerophosphate (ditetradec-7-enoyl, n-C14:1) => Phosphatidylglycerol (ditetradec-7-enoyl, n-C14:1) + Phosphate  (periplasm)
   Genes: WP_093115822.1

76. Phospholipase A2 (phosphatidylglycerol, n-C14:1) (periplasm)
   H2O + Phosphatidylglycerol (ditetradec-7-enoyl, n-C14:1) => 1-Acyl-sn-glycero-3-phosphoglycerol (n-C14:1) + H+ + Tetradecenoate (n-C14:1)  (periplasm)

77. Lysophospholipase L1 (2-acylglycerophosphoglycerol, n-C14:1) (periplasm)
   1-Acyl-sn-glycero-3-phosphoglycerol (n-C14:1) + H2O => Glycerophosphoglycerol + H+ + Tetradecenoate (n-C14:1)  (periplasm)
   Genes: WP_093118616.1

78. Phosphatidylglycerol phosphate phosphatase (periplasm, n-C16:0), EC 3.1.3.27
   H2O + Phosphatidylglycerophosphate (dihexadecanoyl, n-C16:0) => Phosphatidylglycerol (dihexadecanoyl, n-C16:0) + Phosphate  (periplasm)
   Genes: WP_093115822.1

79. Phospholipase A2 (phosphatidylglycerol, n-C16:0) (periplasm)
   H2O + Phosphatidylglycerol (dihexadecanoyl, n-C16:0) => 1-Acyl-sn-glycero-3-phosphoglycerol (n-C16:0) + H+ + Hexadecanoate (n-C16:0)  (periplasm)

80. Lysophospholipase L1 (2-acylglycerophosphoglycerol, n-C16:0) (periplasm)
   1-Acyl-sn-glycero-3-phosphoglycerol (n-C16:0) + H2O => Glycerophosphoglycerol + H+ + Hexadecanoate (n-C16:0)  (periplasm)
   Genes: WP_093118616.1

81. Phosphatidylglycerol phosphate phosphatase (periplasm, n-C16:1), EC 3.1.3.27
   H2O + Phosphatidylglycerophosphate (dihexadec-9-enoyl, n-C16:1) => Phosphatidylglycerol (dihexadec-9-enoyl, n-C16:1) + Phosphate  (periplasm)
   Genes: WP_093115822.1

82. Phospholipase A2 (phosphatidylglycerol, n-C16:1) (periplasm)
   H2O + Phosphatidylglycerol (dihexadec-9-enoyl, n-C16:1) => 1-Acyl-sn-glycero-3-phosphoglycerol (n-C16:1) + H+ + Hexadecenoate (n-C16:1)  (periplasm)

83. Lysophospholipase L1 (2-acylglycerophosphoglycerol, n-C16:1) (periplasm)
   1-Acyl-sn-glycero-3-phosphoglycerol (n-C16:1) + H2O => Glycerophosphoglycerol + H+ + Hexadecenoate (n-C16:1)  (periplasm)
   Genes: WP_093118616.1

84. Phosphatidylglycerol phosphate phosphatase (periplasm, n-C18:0), EC 3.1.3.27
   H2O + Phosphatidylglycerophosphate (dioctadecanoyl, n-C18:0) => Phosphatidylglycerol (dioctadecanoyl, n-C18:0) + Phosphate  (periplasm)
   Genes: WP_093115822.1

85. Phospholipase A2 (phosphatidylglycerol, n-C18:0) (periplasm)
   H2O + Phosphatidylglycerol (dioctadecanoyl, n-C18:0) => 1-Acyl-sn-glycero-3-phosphoglycerol (n-C18:0) + H+ + Octadecanoate (n-C18:0)  (periplasm)

86. Lysophospholipase L1 (2-acylglycerophosphoglycerol, n-C18:0) (periplasm)
   1-Acyl-sn-glycero-3-phosphoglycerol (n-C18:0) + H2O => Glycerophosphoglycerol + H+ + Octadecanoate (n-C18:0)  (periplasm)
   Genes: WP_093118616.1

87. Phosphatidylglycerol phosphate phosphatase (periplasm, n-C18:1), EC 3.1.3.27
   H2O + Phosphatidylglycerophosphate (dioctadec-11-enoyl, n-C18:1) => Phosphatidylglycerol (dioctadec-11-enoyl, n-C18:1) + Phosphate  (periplasm)
   Genes: WP_093115822.1

88. Phospholipase A2 (phosphatidylglycerol, n-C18:1) (periplasm)
   H2O + Phosphatidylglycerol (dioctadec-11-enoyl, n-C18:1) => 1-Acyl-sn-glycero-3-phosphoglycerol (n-C18:1) + H+ + Octadecenoate (n-C18:1)  (periplasm)

89. Lysophospholipase L1 (2-acylglycerophosphoglycerol, n-C18:1) (periplasm)
   1-Acyl-sn-glycero-3-phosphoglycerol (n-C18:1) + H2O => Glycerophosphoglycerol + H+ + Octadecenoate (n-C18:1)  (periplasm)
   Genes: WP_093118616.1

90. Phospholipase A1 (phosphatidate, n-C14:1) (periplasm), EC 3.1.1.32
   H2O + 1,2-ditetradec-7-enoyl-sn-glycerol 3-phosphate => 2-tetradec-7-enoyl-sn-glycerol 3-phosphate + Tetradecenoate (n-C14:1)  (periplasm)

91. Phospholipase A1 (phosphatidylethanolamine, n-C12:0) (periplasm)
   H2O + Phosphatidylethanolamine (didodecanoyl, n-C12:0) => 2-Acyl-sn-glycero-3-phosphoethanolamine (n-C12:0) + Dodecanoate (n-C12:0) + H+  (periplasm)

92. Phospholipase A1 (phosphatidylethanolamine, n-C14:0) (periplasm)
   H2O + Phosphatidylethanolamine (ditetradecanoyl, n-C14:0) => 2-Acyl-sn-glycero-3-phosphoethanolamine (n-C14:0) + H+ + Tetradecanoate (n-C14:0)  (periplasm)

93. Phospholipase A1 (phosphatidylethanolamine, n-C14:1) (periplasm)
   H2O + Phosphatidylethanolamine (ditetradec-7-enoyl, n-C14:1) => 2-Acyl-sn-glycero-3-phosphoethanolamine (n-C14:1) + H+ + Tetradecenoate (n-C14:1)  (periplasm)

94. Phospholipase A1 (phosphatidylethanolamine, n-C16:0) (periplasm), EC 3.1.1.32
   H2O + Phosphatidylethanolamine (dihexadecanoyl, n-C16:0) => 2-Acyl-sn-glycero-3-phosphoethanolamine (n-C16:0) + H+ + Hexadecanoate (n-C16:0)  (periplasm)

95. Phospholipase A1 (phosphatidylethanolamine, n-C16:1) (periplasm)
   H2O + Phosphatidylethanolamine (dihexadec-9enoyl, n-C16:1) => 2-Acyl-sn-glycero-3-phosphoethanolamine (n-C16:1) + H+ + Hexadecenoate (n-C16:1)  (periplasm)

96. Phospholipase A2 (phosphatidate, n-C12:0) (periplasm), EC 3.1.1.4
   H2O + 1,2-didodecanoyl-sn-glycerol 3-phosphate => 1-dodecanoyl-sn-glycerol 3-phosphate + Dodecanoate (n-C12:0) + H+  (periplasm)

97. Lysophospholipase L1 (2-acylglycerophosphotidate, n-C12:0) (periplasm), EC 3.1.1.5
   1-dodecanoyl-sn-glycerol 3-phosphate + H2O => Dodecanoate (n-C12:0) + Glycerol 3-phosphate + H+  (periplasm)
   Genes: WP_093118616.1

98. Phospholipase A2 (phosphatidate, n-C14:0) (periplasm), EC 3.1.1.4
   H2O + 1,2-ditetradecanoyl-sn-glycerol 3-phosphate => 1-tetradecanoyl-sn-glycerol 3-phosphate + H+ + Tetradecanoate (n-C14:0)  (periplasm)

99. Lysophospholipase L1 (2-acylglycerophosphotidate, n-C14:0) (periplasm), EC 3.1.1.5
   1-tetradecanoyl-sn-glycerol 3-phosphate + H2O => Glycerol 3-phosphate + H+ + Tetradecanoate (n-C14:0)  (periplasm)
   Genes: WP_093118616.1

100. Phospholipase A2 (phosphatidate, n-C14:1) (periplasm), EC 3.1.1.4
   H2O + 1,2-ditetradec-7-enoyl-sn-glycerol 3-phosphate => 1-tetradec-7-enoyl-sn-glycerol 3-phosphate + H+ + Tetradecenoate (n-C14:1)  (periplasm)

101. Lysophospholipase L1 (2-acylglycerophosphotidate, n-C14:1) (periplasm), EC 3.1.1.5
   1-tetradec-7-enoyl-sn-glycerol 3-phosphate + H2O => Glycerol 3-phosphate + H+ + Tetradecenoate (n-C14:1)  (periplasm)
   Genes: WP_093118616.1

102. Phospholipase A2 (phosphatidate, n-C16:0) (periplasm), EC 3.1.1.4
   H2O + 1,2-dihexadecanoyl-sn-glycerol 3-phosphate => 1-hexadecanoyl-sn-glycerol 3-phosphate + H+ + Hexadecanoate (n-C16:0)  (periplasm)

103. Lysophospholipase L1 (2-acylglycerophosphotidate, n-C16:0) (periplasm), EC 3.1.1.5
   1-hexadecanoyl-sn-glycerol 3-phosphate + H2O => Glycerol 3-phosphate + H+ + Hexadecanoate (n-C16:0)  (periplasm)
   Genes: WP_093118616.1

104. Phospholipase A2 (phosphatidate, n-C16:1) (periplasm)
   H2O + 1,2-dihexadec-9-enoyl-sn-glycerol 3-phosphate => 1-hexadec-9-enoyl-sn-glycerol 3-phosphate + H+ + Hexadecenoate (n-C16:1)  (periplasm)

105. Lysophospholipase L1 (2-acylglycerophosphotidate, n-C16:1) (periplasm)
   1-hexadec-9-enoyl-sn-glycerol 3-phosphate + H2O => Glycerol 3-phosphate + H+ + Hexadecenoate (n-C16:1)  (periplasm)
   Genes: WP_093118616.1

106. Phospholipase A2 (phosphatidate, n-C18:0) (periplasm), EC 3.1.1.4
   H2O + 1,2-dioctadecanoyl-sn-glycerol 3-phosphate => 1-octadecanoyl-sn-glycerol 3-phosphate + H+ + Octadecanoate (n-C18:0)  (periplasm)

107. Lysophospholipase L1 (2-acylglycerophosphotidate, n-C18:0) (periplasm), EC 3.1.1.5
   1-octadecanoyl-sn-glycerol 3-phosphate + H2O => Glycerol 3-phosphate + H+ + Octadecanoate (n-C18:0)  (periplasm)
   Genes: WP_093118616.1

108. Phospholipase A2 (phosphatidate, n-C18:1) (periplasm)
   H2O + 1,2-dioctadec-11-enoyl-sn-glycerol 3-phosphate => 1-octadec-11-enoyl-sn-glycerol 3-phosphate + H+ + Octadecenoate (n-C18:1)  (periplasm)

109. Lysophospholipase L1 (2-acylglycerophosphotidate, n-C18:1) (periplasm)
   1-octadec-11-enoyl-sn-glycerol 3-phosphate + H2O => Glycerol 3-phosphate + H+ + Octadecenoate (n-C18:1)  (periplasm)
   Genes: WP_093118616.1

110. Phospholipase A2 (phosphatidylethanolamine, n-C18:0) (periplasm)
   H2O + Phosphatidylethanolamine (dioctadecanoyl, n-C18:0) => 1-Acyl-sn-glycero-3-phosphoethanolamine (n-C18:0) + H+ + Octadecanoate (n-C18:0)  (periplasm)

111. Lysophospholipase L1 (2-acylglycerophosphoethanolamine, n-C18:0) (periplasm)
   1-Acyl-sn-glycero-3-phosphoethanolamine (n-C18:0) + H2O => Sn-Glycero-3-phosphoethanolamine + H+ + Octadecanoate (n-C18:0)  (periplasm)
   Genes: WP_093118616.1

112. Phospholipase A2 (phosphatidylethanolamine, n-C18:1) (periplasm)
   H2O + Phosphatidylethanolamine (dioctadec-11-enoyl, n-C18:1) => 1-Acyl-sn-glycero-3-phosphoethanolamine (n-C18:1) + H+ + Octadecenoate (n-C18:1)  (periplasm)

113. Lysophospholipase L1 (2-acylglycerophosphoethanolamine, n-C18:1) (periplasm)
   1-Acyl-sn-glycero-3-phosphoethanolamine (n-C18:1) + H2O => Sn-Glycero-3-phosphoethanolamine + H+ + Octadecenoate (n-C18:1)  (periplasm)
   Genes: WP_093118616.1

Subsystem: Glycerophospholipid metabolism